KBase model GCF_000217995.1: Cofactor and Prosthetic Group Biosynthesis
Organism: Methanosalsum zhilinae DSM 4017
4 reactions and 5 genes.
The model file names no subsystems; reactions are grouped by the subsystem or pathway that their identifiers have in BiGG, VMH, KEGG or MetaCyc, so a group may be only a fragment of its pathway.

reaction | equation | compartment | EC | gene rule | PMID
Biotin synthase | S-Adenosyl-L-methionine + S + Dethiobiotin -> L-Methionine + H+ + BIOT + 5'-Deoxyadenosine | cytosol | 2.8.1.6 | MZHIL_RS06290 | -
thiazole phosphate synthesis | ATP + L-Tyrosine + L-Cysteine + 1-deoxy-D-xylulose5-phosphate -> H2O + CO2 + PPi + AMP + L-Alanine + 2 H+ + 4-Methyl-5--2-phosphoethyl-thiazole + 4-Hydroxy-benzylalcohol | cytosol | - | nifS [MZHIL_RS09345] and MZHIL_RS08460 and MZHIL_RS07605 | -
Cobalt-precorrin-2 C(20)-methyltransferase | S-Adenosyl-L-methionine + 2 H+ + Cobalt-precorrin 2 <-> S-Adenosyl-homocysteine + Cobalt-precorrin 3 | cytosol | 2.1.1.151 | MZHIL_RS00940 | -
S-adenosylmethione:2-demethylmenaquinone methyltransferase | S-Adenosyl-L-methionine + 2-Demethylmenaquinone 8 -> S-Adenosyl-homocysteine + H+ + Menaquinone 8 | cytosol | - | - | -

Genes: MZHIL_RS06290, nifS, MZHIL_RS08460, MZHIL_RS07605, MZHIL_RS00940